Gut microbiome atlas model msp_0309, a genome-scale metabolic model of unclassified Blautia (metagenomic species pangenome msp_0309): subsystems with one or two reactions
The model file names no subsystems; reactions are grouped by the subsystem or pathway that their identifiers have in BiGG, VMH, KEGG or MetaCyc, so a group may be only a fragment of its pathway.

(aminomethyl)phosphonate degradation
- H2O + PPi → 2 Phosphate + 2 H+ in the cytosol. Pyrophosphate phosphohydrolase (EC 3.6.1.1), no gene assigned.

pyruvate fermentation to acetate and lactate I
- NAD + CoA + Pyruvate → NADH + CO2 + Acetyl-CoA in the cytosol. pyruvate:NAD+ 2-oxidoreductase (CoA-acetylating) (EC 1.2.4.1, 1.8.1.4, 2.3.1.12, 1.2.1.51), no gene assigned.

C5-Branched dibasic acid metabolism
- L-threo-3-Methylaspartate ⇌ L-Glutamate in the cytosol. L-threo-3-Methylaspartate carboxy-aminomethylmutase (EC 5.4.99.1), no gene assigned.
- L-threo-3-Methylaspartate ⇌ NH3 + Mesaconate in the cytosol. L-threo-3-Methylaspartate ammonia-lyase (EC 4.3.1.2), no gene assigned.

superoxide radicals degradation
- 2 O2- → O2 + H2O2 in the cytosol. Superoxide:superoxide oxidoreductase (EC 1.15.1.1), no gene assigned.

glucose and glucose-1-phosphate degradation
- H2O + Glucose-1-phosphate → Phosphate + D-Glucose + H+ in the cytosol. D-Glucose-1-phosphate phosphohydrolase (EC 3.1.3.10), no gene assigned.

Carbon fixation pathways in prokaryotes
- Acetyl-CoA + Oxaloacetate → (3S)-Citryl-CoA in the cytosol. (3S)-Citryl-CoA oxaloacetate-lyase (EC 4.1.3.34), no gene assigned.

Synthesis and degradation of ketone bodies
- HMG-CoA ⇌ Acetyl-CoA + Acetoacetate in the cytosol. (S)-3-Hydroxy-3-methylglutaryl-CoA acetoacetate-lyase (EC 4.1.3.4), no gene assigned.
- Succinyl-CoA + Acetoacetate ⇌ Succinate + Acetoacetyl-CoA in the cytosol. Succinyl-CoA:3-oxo-acid CoA-transferase (EC 2.8.3.5), no gene assigned.

superpathway of chorismate metabolism
- H2O + GTP → Formate + H+ + 7,8-Dihydroneopterin 3'-triphosphate in the cytosol. GTP 7,8-8,9-dihydrolase (EC 3.5.4.16), no gene assigned.

S-methyl-5-thio-alpha-D-ribose 1-phosphate degradation II
- MTTL + O-Acetyl-L-homoserine → Acetate + L-Methionine + H+ in the cytosol. O-Acetyl-L-homoserine acetate-lyase (adding methanethiol) (EC 2.5.1.49, 4.2.99.10), no gene assigned.

choline-O-sulfate degradation
- H2O + Choline sulfate → Sulfate + H+ + Choline in the cytosol. Choline sulfate sulfohydrolase (EC 3.1.6.6), no gene assigned.

Carbon fixation in photosynthetic organisms
- D-fructose-6-phosphate + Glyceraldehyde3-phosphate ⇌ D-Xylulose5-phosphate + D-Erythrose4-phosphate in the cytosol. D-Fructose 6-phosphate:D-glyceraldehyde-3-phosphate glycolaldehyde (EC 2.2.1.1), no gene assigned.
- Sedoheptulose 1,7-bisphosphate ⇌ Glycerone-phosphate + D-Erythrose4-phosphate in the cytosol. Sedoheptulose 1,7-bisphosphate D-glyceraldehyde-3-phosphate-lyase (EC 4.1.2.13), no gene assigned.

succinoglycan biosynthesis
- UDP-galactose + Undecaprenylphosphate ⇌ UMP + alpha-D-Galactosyl-diphosphoundecaprenol in the cytosol. UDP galactose:undecaprenyl-phosphate galactose phosphotransferase (EC 2.7.8.6), no gene assigned.

Arachidonic acid metabolism
- O2 + Arachidonate → 5(S)-HPETE in the cytosol. Arachidonate:oxygen 5-oxidoreductase (EC 1.13.11.34), no gene assigned.
- 5(S)-HPETE → H2O + LTA4 in the cytosol. arachidonate:oxygen 5-oxidoreductase (EC 1.13.11.34), no gene assigned.

L-idonate degradation
- NADH + H+ + 5-Dehydrogluconate → NAD + GLCN in the cytosol. D-Gluconate:NAD+ 5-oxidoreductase (EC 1.1.1.69), no gene assigned.
- NADPH + H+ + 5-Dehydrogluconate → NADP + GLCN in the cytosol. D-Gluconate:NADP+ 5-oxidoreductase (EC 1.1.1.69), no gene assigned.

sedoheptulose bisphosphate bypass
- ATP + Sedoheptulose7-phosphate → ADP + Sedoheptulose 1,7-bisphosphate in the cytosol. ATP:Sedoheptulose 7-phosphate 1-phosphotransferase (EC 2.7.1.11), no gene assigned.

L-lysine biosynthesis I
- Pyruvate + L-Aspartate4-semialdehyde → 2 H2O + H+ + Dihydrodipicolinate in the cytosol. L-Aspartate-4-semialdehyde hydro-lyase (adding pyruvate and (EC 4.2.1.52), no gene assigned.

Cyanoamino acid metabolism
- H2O + (R)-Amygdalin → D-Glucose + (R)-Prunasin in the cytosol. amygdalin beta-glucosidase (EC 3.2.1.117), no gene assigned.
- H2O + (R)-Prunasin → D-Glucose + Mandelonitrile in the cytosol. (R)-Prunasin beta-D-glucohydrolase (EC 3.2.1.118), no gene assigned.

Tropane, piperidine and pyridine alkaloid biosynthesis
- NADPH + H+ + Tropinone → NADP + Tropine in the cytosol. pseudotropine:NADP+ 3-oxidoreductase (EC 1.1.1.206, 1.1.1.236), no gene assigned.
- H2O + Cocaine → H+ + Benzoate + Methyl ecgonine in the cytosol. carboxylesterase (EC 3.1.1.1), no gene assigned.

Aminobenzoate degradation
- H2O + 4-Nitrophenyl phosphate → Phosphate + H+ + PNP in the cytosol. 4-Nitrophenyl phosphate phosphohydrolase (EC 3.1.3.1, 3.1.3.2, 3.1.3.41), no gene assigned.

superpathway of seleno-compound metabolism
- O-Acetyl-L-serine + Selenide ⇌ Acetate + H+ + Selenocysteine in the cytosol. O3-Acetyl-L-serine acetate-lyase (adding hydrogen sulfide) (EC 2.5.1.47), no gene assigned.

D-Arginine and D-ornithine metabolism
- H2O + NADP + 2,4-Diaminopentanoate ⇌ NADPH + NH3 + H+ + 2-Amino-4-oxopentanoate in the cytosol. D-threo-2,4-diaminopentanoate:NADP+ oxidoreductase(phosphorylating) (EC 1.2.1.12, 1.4.1.12), no gene assigned.

enterobacterial common antigen biosynthesis
- 2-Oxoglutarate + dTDP-4-amino-4,6-dideoxy-D-galactose → L-Glutamate + dTDP-4-oxo-6-deoxy-D-glucose in the cytosol. dTDP-4-amino-4,6-dideoxy-D-galactose:2-oxoglutarate aminotransferase (EC 2.6.1.59, 2.6.1.33), no gene assigned.

lactose degradation II
- H2O + 3-Ketolactose → beta-D-Glucose + 3-Keto-beta-D-galactose in the cytosol. 3-Ketolactose galactohydrolase (EC 3.2.1.23), no gene assigned.

Phenylpropanoid biosynthesis
- H2O + beta-D-Glucosyl-2-coumarinate → D-Glucose + 2-Coumarinate in the cytosol. beta-D-Glucosyl-2-coumarinate glucohydrolase (EC 3.2.1.21), no gene assigned.
- S-Adenosyl-L-methionine + 5-Hydroxyferuloyl-CoA ⇌ S-Adenosyl-homocysteine + H+ + Sinapoyl-CoA in the cytosol. S-adenosyl-L-methionine:caffeoyl-CoA 3-O-methyltransferase (EC 2.1.1.104), no gene assigned.

Caprolactam degradation
- NADPH + H+ + 6-Oxohexanoate → NADP + 6-Hydroxyhexanoate in the cytosol. 6-Hydroxyhexanoate:NADP+ oxidoreductase (EC 1.1.1.2), no gene assigned.
- H+ + N-Cyclohexylformamide ⇌ H2O + Cyclohexyl isocyanide in the cytosol. N-cyclohexylformamide hydro-lyase (EC 4.2.1.103), no gene assigned.

Styrene degradation
- H2O + 2-Hydroxy-6-oxoocta-2,4,7-trienoate → H+ + Acrylate + Oxopent-4-enoate in the cytosol. 2-Hydroxy-6-oxoocta-2,4,7-trienoate formylhydrolase (EC 3.7.1.9), no gene assigned.

Atrazine degradation
- Ethylamine + N-Isopropylammelide → H2O + H+ + Hydroxyatrazine in the cytosol. 4-(Ethylamino)-2-hydroxy-6-(isopropylamino)-1,3,5-triazine (EC 3.5.99.3), no gene assigned.
- H2O + 2-Chloro-4-hydroxy-6-amino-1,3,5-triazine ⇌ H+ + Cl- + Ammelide in the cytosol. 4-(ethylamino)-2-hydroxy-6-(isopropylamino)-1,3,5-triazine (EC 3.5.99.3), no gene assigned.

poly(ribitol phosphate) wall teichoic acid biosynthesis I (B. subtilis)
- UDP-N-acetyl-D-mannosamine + Undecaprenyl diphospho N-acetyl-glucosamine ⇌ UDP + N-Acetyl-beta-D-mannosaminyl-1,4-N-acetyl-D- glucosaminyldiphosphoundecaprenol in the cytosol. UDP-N-acetyl-D-mannosamine:N-acetyl-beta-D- (EC 2.4.1.187), no gene assigned.

Butirosin and neomycin biosynthesis
- NADH + FMN + H+ → NAD + FMNH2 in the cytosol. FMNH2:NAD+ oxidoreductase (EC 1.5.1.29), no gene assigned.
- NADPH + FMN + H+ → NADP + FMNH2 in the cytosol. FMNH2:NADP+ oxidoreductase (EC 1.5.1.29), no gene assigned.

Xylene degradation
- H2O + 2-Hydroxy-5-methyl-cis,cis-muconic semialdehyde → Formate + H+ + 2-Hydroxy-cis-hex-2,4-dienoate in the cytosol. 2-Hydroxy-5-methyl-cis,cis-muconic-semialdehyde formylhydrolase (EC 3.7.1.9), no gene assigned.

Limonene and pinene degradation
- H2O + NAD + Perillaldehyde → NADH + 2 H+ + Perillic acid in the cytosol. Aldehyde:NAD+ oxidoreductase (EC 1.2.1.3), no gene assigned.

Biosynthesis of ansamycins
- ribose-5-phosphate + Aminofructose 6-phosphate → Sedoheptulose7-phosphate + Iminoerythrose 4-phosphate in the cytosol. sedoheptulose-7-phosphate:D-glyceraldehyde-3-phosphate (EC 2.2.1.1), no gene assigned.

Naphthalene degradation
- NADH + H+ + 1-Naphthaldehyde → NAD + 1-Naphthalenemethanol in the cytosol. alcohol:NAD+ oxidoreductase (EC 1.1.1.1), no gene assigned.
- NADH + H+ + 2-Naphthaldehyde → NAD + (2-Naphthyl)methanol in the cytosol. alcohol:NAD+ oxidoreductase (EC 1.1.1.1), no gene assigned.

Metabolism of xenobiotics by cytochrome P450
- NADP + 1,2-Dihydronaphthalene-1,2-diol → NADPH + H+ + 1,2-Naphthalenediol in the cytosol. 1,2-Dihydronaphthalene-1,2-diol dehydrogenase (EC 1.3.1.20), no gene assigned.

adenosylcobalamin biosynthesis II (aerobic)
- S-Adenosyl-homocysteine + H+ + Precorrin 2 → S-Adenosyl-L-methionine + Precorrin 1 in the cytosol. S-adenosyl-L-methionine:precorrin-1 C-methyltransferase (EC 2.1.1.107), no gene assigned.
- S-Adenosyl-homocysteine + H+ + Precorrin 1 → S-Adenosyl-L-methionine + UroporphyrinogenIII in the cytosol. S-adenosyl-L-methionine:uroporphyrinogen-III C-methyltransferase (EC 2.1.1.107), no gene assigned.

long-chain fatty acid activation
- ATP + CoA + H+ + Myristic acid → PPi + AMP + Myristoyl-CoA in the cytosol. fatty-acid--CoA ligase (tetradecanoate) (EC 6.2.1.3), no gene assigned.

N-Glycan biosynthesis
- GDP-mannose + Dolichyl phosphate ⇌ GDP + Dolichyl phosphate D-mannose in the cytosol. GDPmannose:dolichyl-phosphate O-beta-D-mannosyltransferase (EC 2.4.1.83), no gene assigned.

S-adenosyl-L-methionine cycle I
- S-Ribosylhomocysteine → Homocysteine + 4-5-dihydroxy-2-3-pentanedione in the cytosol. S-(5-deoxy-D-ribos-5-yl)-L-homocysteine homocysteine-lyase (EC 4.4.1.21), no gene assigned.

Ether lipid metabolism
- Acyl-CoA + 1-Alkyl-sn-glycero-3-phosphate → CoA + 2-Acyl-1-alkyl-sn-glycero-3-phosphate in the cytosol. Acetyl-CoA:1-alkyl-sn-glycero-3-phosphate 2-O-acetyltransferase (EC 2.3.1.51), no gene assigned.

Glycosphingolipid biosynthesis - ganglio series
- H2O + GM2 → N-Acetyl-D-chondrosamine + GM3 in the cytosol. N-Acetyl-D-galactosaminyl-(N-acetylneuraminyl)-D-galactosyl-D- (EC 3.2.1.52), no gene assigned.

Penicillin and cephalosporin biosynthesis
- H2O + Penam → H+ + Penicilloic acid in the cytosol. Penicillin hydrolase (EC 3.5.2.6), no gene assigned.

UREA CYCLE
- 2 ATP + NH3 + H2CO3 → 2 ADP + Phosphate + H+ + Carbamoylphosphate in the cytosol. rxn07456 (EC 6.3.5.5), no gene assigned.

vancomycin resistance I
- H2O + Ala-Ala ⇌ 2 D-Alanine in the cytosol. D-Ala-D-Ala dipeptidase (EC 3.4.13.22, 3.4.17.14), no gene assigned.

Biosynthesis of unsaturated fatty acids
- NADPH + H+ + 3-Oxostearoyl-CoA → NADP + 3-Hydroxystearoyl-CoA in the cytosol. rxn07573 (EC 1.1.1.-), no gene assigned.

superpathway of fatty acid biosynthesis II (plant)
- NADH + H+ + (2E)-Hexadecenoyl-[acp] → NAD + Palmitoyl-ACP in the cytosol. enoyl-[acyl-carrier-protein] reductase (NADH) (n-C16:0) (EC 1.3.1.9), no gene assigned.
- H2O + Palmitoyl-ACP → H+ + Palmitate + ACP in the cytosol. fatty-acyl-ACP hydrolase (EC 3.1.2.14), no gene assigned.

superpathway of branched chain amino acid biosynthesis
- NADPH + H+ + 2-Aceto-2-hydroxybutanoate → NADP + 2,3-Dihydroxy-3-methylvalerate in the cytosol. ketol-acid reductoisomerase (2-Acetolactate) (EC 1.1.1.86), no gene assigned.

superpathway of methylglyoxal degradation
- D-Lactate + Ubiquinone-8 → Pyruvate + Ubiquinol-8 in the cytosol. D-lactate dehydrogenase (EC 1.1.2.4), no gene assigned.

spermine and spermidine degradation I
- Acetyl-CoA + Spermidine → CoA + H+ + N1-Acetylspermidine in the cytosol. Spermidine acetyltransferase (EC 2.3.1.57), no gene assigned.

superpathway of phospholipid biosynthesis I (bacteria)
- Glycerol-3-phosphate + strcoa → CoA + 1-octadecanoyl-sn-glycerol 3-phosphate in the cytosol. stearoyl-glycerol-3-phosphate O-acyltransferase (EC 2.3.1.15), no gene assigned.

Flavone and flavonol biosynthesis
- H2O + Luteolin 7-O-[beta-D-glucuronosyl-(1->2)-beta-D-glucuronide]-4'-O-beta-D- glucuronide → Glucuronate + Luteolin 7-O-beta-D-diglucuronide in the cytosol. beta-D-glucuronoside glucuronosohydrolase (EC 3.2.1.31), no gene assigned.

Drug metabolism - cytochrome P450
- H2O + Monoethylglycinexylidide ⇌ H+ + 2,6-DMA + N-Ethylglycine in the cytosol. Monoethylglycinexylidide amidohydrolase (EC 3.1.1.1), no gene assigned.

lipoxin biosynthesis
- O2 + Arachidonate → H2O + LTA4 in the cytosol. Arachidonate 5-lipoxygenase (EC 1.13.11.34), no gene assigned.

sulfide oxidation III (persulfide dioxygenase)
- H2O + O2 + S-Sulfanylglutathione → GSH + Sulfite in the cytosol. S-sulfanylglutathione:oxygen oxidoreductase (EC 1.13.11.18), no gene assigned.

ketogluconate metabolism
- NADP + L-Sorbosonate ⇌ NADPH + H+ + 2,5-diketo-D-gluconate in the cytosol. 2-dehydro-L-idonate:NADP+ 5-oxidoreductase (EC 1.1.1.274), no gene assigned.

ATP biosynthesis
- ADP [cytosol] + Phosphate [cytosol] + 4 H+ [extracellularC] → H2O [cytosol] + ATP [cytosol] + 3 H+ [cytosol]. ATP synthase (four protons for one ATP) (periplasm) (EC 3.6.3.14, 7.1.2.2), no gene assigned.

L-leucine degradation I
- ADP + Phosphate + Isovaleryl-CoA → ATP + CoA + Isovaleric acid in the cytosol. 4-Methyl-2-oxopentanoate:NAD+ oxidoreductase (EC 1.2.1.25), no gene assigned.